Prephenate biosynthesis in Rugamonas brunnea

Class: Metabolic intermediate biosynthesis. Proteins placed by automatic annotation (unreviewed entries).

Sub-pathway: prephenate from chorismate
Step 1 of 1: chorismate mutase (EC 5.4.99.5); prephenate dehydratase (EC 4.2.1.51). Genes: pheA (H3H37_08305, A0A7W2ER89)
  chorismate = prephenate [RHEA:13897]
  prephenate + H(+) = 3-phenylpyruvate + CO2 + H2O [RHEA:21648]
